Organism: Schumannella soli. Proteins placed by automatic annotation (unreviewed entries).

Member: ribonucleoside-diphosphate reductase (EC 1.17.4.1). Genes: FJ657_07180 (A0A506Y2J1), FJ657_07190 (A0A506Y5E1)
  a 2'-deoxyribonucleoside 5'-diphosphate + [thioredoxin]-disulfide + H2O = a ribonucleoside 5'-diphosphate + [thioredoxin]-dithiol [RHEA:23252]

Pathway: DNA replication (genetic information processing) in Schumannella soli.
